Oxidative phosphorylation in Paraburkholderia sartisoli

Class: Energy metabolism. Proteins placed by automatic annotation (unreviewed entries).

Member: cytochrome-c oxidase (EC 7.1.1.9). Genes: SAMN05192564_101177 (A0A1H3Y824), SAMN05192564_111112 (A0A1H4HNG8)
  4 Fe(II)-[cytochrome c] + O2 + 8 H(+)(in) = 4 Fe(III)-[cytochrome c] + 2 H2O + 4 H(+)(out) [RHEA:11436]
